One subsystem of EMBL GEMs Helicobacter suis HS1, a genome-scale metabolic model of Helicobacter suis HS1: 36 reactions and 15 genes.
The model file names no subsystems; reactions are grouped by the subsystem or pathway that their identifiers have in BiGG, VMH, KEGG or MetaCyc, so a group may be only a fragment of its pathway.

- AMP + ATP ⇌ 2 ADP in the cytosol. Adenylate kinase (EC 2.7.4.3), encoded by WP_006564616.1.
- 2 ATP + H+ → P1,P4-Bis(5'-adenosyl) tetraphosphate + Diphosphate in the cytosol. Ap4A synthetase (EC 2.7.7), encoded by WP_006563861.1.
- P1,P4-Bis(5'-adenosyl) tetraphosphate + H2O → 2 ADP + 2 H+ in the cytosol. Ap4A hydrolase (EC 3.6.1.41), no gene assigned.
- ATP + DAMP ⇌ ADP + DADP in the cytosol. Deoxyadenylate kinase (EC 2.7.4.3), encoded by HXS61_RS00475 [WP_006564235_1] or WP_006564616.1.
- ATP + DADP ⇌ ADP + DATP in the cytosol. Nucleoside-diphosphate kinase (ATP:dADP) (EC 2.7.4.6), encoded by ndk [WP_006564647_1].
- ATP + DGMP ⇌ ADP + DGDP in the cytosol. Deoxyguanylate kinase (dGMP:ATP) (EC 2.7.4.8), encoded by gmk [WP_006564255_1].
- ATP + DGDP ⇌ ADP + DGTP in the cytosol. Nucleoside-diphosphate kinase (ATP:dGDP) (EC 2.7.4.6), encoded by ndk [WP_006564647_1].
- GTP + 2 H2O → GMP + 2 H+ + 2 Phosphate in the cytosol. GTP diphosphohydrolase (EC 3.6.1.5), encoded by WP_006564030.1.
- ATP + GMP ⇌ ADP + GDP in the cytosol. Guanylate kinase (GMP:ATP) (EC 2.7.4.8), encoded by gmk [WP_006564255_1].
- H2O + Hypoxanthine + NAD+ → H+ + NADH + Xanthine in the cytosol. Hypoxanthine dehydrogenase (EC 1.17.1.4), no gene assigned.
- 5-Phospho-alpha-D-ribose 1-diphosphate + Xanthine → Diphosphate + Xanthosine 5'-phosphate in the cytosol. Xanthine phosphoribosyltransferase (EC 2.4.2.8), encoded by HXS61_RS04030 [WP_006564659_1].
- Hypoxanthine + 5-Phospho-alpha-D-ribose 1-diphosphate → IMP + Diphosphate in the cytosol. Hypoxanthine phosphoribosyltransferase (Hypoxanthine) (EC 2.4.2.8), encoded by HXS61_RS04030 [WP_006564659_1].
- ATP + GDP ⇌ ADP + GTP in the cytosol. Nucleoside-diphosphate kinase (ATP:GDP) (EC 2.7.4.6), encoded by ndk [WP_006564647_1].
- ATP + UDP ⇌ ADP + UTP in the cytosol. Nucleoside-diphosphate kinase (ATP:UDP) (EC 2.7.4.6), encoded by ndk [WP_006564647_1].
- ATP + CDP ⇌ ADP + CTP in the cytosol. Nucleoside-diphosphate kinase (ATP:CDP) (EC 2.7.4.6), encoded by ndk [WP_006564647_1].
- ATP + H+ + Nicotinate D-ribonucleotide ⇌ Deamino-NAD+ + Diphosphate in the cytosol. Nicotinate-nucleotide adenylyltransferase (EC 2.7.7.18), encoded by WP_006563953.1.
- CMP + H2O → Cytidine + Phosphate in the cytosol. 5'-nucleotidase (CMP) (EC 3.1.3.91), no gene assigned.
- DGMP + H2O → Deoxyguanosine + Phosphate in the cytosol. 5'-nucleotidase (dGMP) (EC 3.1.3.89), no gene assigned.
- Deoxyguanosine + Phosphate ⇌ 2-Deoxy-D-ribose 1-phosphate + Guanine in the cytosol. Purine-nucleoside phosphorylase (Deoxyguanosine) (EC 2.4.2.4), no gene assigned.
- Phosphate + Thymidine ⇌ 2-Deoxy-D-ribose 1-phosphate + Thymine in the cytosol. Thymidine phosphorylase (EC 2.4.2.4), no gene assigned.
- Guanine + 5-Phospho-alpha-D-ribose 1-diphosphate → GMP + Diphosphate in the cytosol. Guanine phosphoribosyltransferase (EC 2.4.2.8), encoded by HXS61_RS04030 [WP_006564659_1].
- ADP + Reduced thioredoxin → DADP + H2O + Oxidized thioredoxin in the cytosol. Ribonucleoside-diphosphate reductase (ADP) (EC 1.17.4.1), encoded by HXS61_RS04870 [WP_006563810_1] and WP_006564898.1.
- GDP + Reduced thioredoxin → DGDP + H2O + Oxidized thioredoxin in the cytosol. Ribonucleoside-diphosphate reductase (GDP) (EC 1.17.4.1), encoded by HXS61_RS04870 [WP_006563810_1] and WP_006564898.1.
- CDP + Reduced thioredoxin → DCDP + H2O + Oxidized thioredoxin in the cytosol. Ribonucleoside-diphosphate reductase (CDP) (EC 1.17.4.1), encoded by HXS61_RS04870 [WP_006563810_1] and WP_006564898.1.
- ATP + DCDP ⇌ ADP + DCTP in the cytosol. Nucleoside-diphosphate kinase (ATP:dCDP) (EC 2.7.4.6), encoded by ndk [WP_006564647_1].
- DCTP + H+ + H2O → DUTP + Ammonium in the cytosol. DCTP deaminase (EC 3.5.4.13), encoded by dcd [WP_006564778_1].
- DUTP + H2O → DUMP + H+ + Diphosphate in the cytosol. DUTP diphosphatase (EC 3.6.1.23), encoded by WP_006564935.1.
- DUMP + 5,10-Methylenetetrahydrofolate → 7,8-Dihydrofolate + DTMP in the cytosol. Thymidylate synthase (EC 2.1.1.45), encoded by WP_006564693.1.
- ATP + DTMP ⇌ ADP + DTDP in the cytosol. DTMP kinase (EC 2.7.4.9), encoded by WP_006563817.1.
- ATP + DTDP ⇌ ADP + DTTP in the cytosol. Nucleoside-diphosphate kinase (ATP:dTDP) (EC 2.7.4.6), encoded by ndk [WP_006564647_1].
- ATP + DUMP ⇌ ADP + DUDP in the cytosol. Uridylate kinase (dUMP) (EC 2.7.4.9), encoded by WP_006563817.1.
- ATP + DUDP ⇌ ADP + DUTP in the cytosol. Nucleoside-diphosphate kinase (ATP:dUDP) (EC 2.7.4.6), encoded by ndk [WP_006564647_1].
- Reduced thioredoxin + UDP → DUDP + H2O + Oxidized thioredoxin in the cytosol. Ribonucleoside-diphosphate reductase (UDP) (EC 1.17.4.1), encoded by HXS61_RS04870 [WP_006563810_1] and WP_006564898.1.
- ATP + Thymidine → ADP + DTMP + H+ in the cytosol. Thymidine kinase (ATP:thymidine) (EC 2.7.1.21), encoded by WP_006563817.1.
- GTP + Uridine → GDP + H+ + UMP in the cytosol. Uridine kinase (GTP:Uridine) (EC 2.7.1.48), no gene assigned.
- ATP + UMP ⇌ ADP + UDP in the cytosol. UMP kinase (EC 2.7.4.4), encoded by pyrH [WP_006564028_1].

Genes: WP_006564616.1, WP_006563861.1, HXS61_RS00475, dcd, gmk, WP_006563817.1, WP_006564935.1, WP_006564030.1, HXS61_RS04030, ndk, WP_006563953.1, HXS61_RS04870, WP_006564898.1, WP_006564693.1, pyrH

Subsystem: Nucleotide Salvage Pathway